ORGLA11G0070000 targets (part 1 of 15)
Oryza glaberrima, PlantRegMap

Genes with the motif in their promoter (22655):
COQ6 eif(iso)4g EPlOGLG00000000018 EPlOGLG00000000050 EPlOGLG00000000116 EPlOGLG00000000154 EPlOGLG00000000162 EPlOGLG00000000185 EPlOGLG00000000268 EPlOGLG00000000392 EPlOGLG00000000522 EPlOGLG00000000725 EPlOGLG00000000736 EPlOGLG00000000737 EPlOGLG00000000764 EPlOGLG00000000767 EPlOGLG00000000772 EPlOGLG00000000778 EPlOGLG00000000782 EPlOGLG00000000789 EPlOGLG00000000807 EPlOGLG00000000811 EPlOGLG00000000814 EPlOGLG00000000815 EPlOGLG00000000819
EPlOGLG00000000821 EPlOGLG00000000822 EPlOGLG00000000824 EPlOGLG00000000827 EPlOGLG00000000828 EPlOGLG00000000829 EPlOGLG00000000831 EPlOGLG00000000832 EPlOGLG00000000833 EPlOGLG00000000834 EPlOGLG00000000835 EPlOGLG00000000837 EPlOGLG00000000838 EPlOGLG00000000840 EPlOGLG00000000842 EPlOGLG00000000854 EPlOGLG00000000866 EPlOGLG00000000867 EPlOGLG00000000898 EPlOGLG00000000899 EPlOGLG00000000904 EPlOGLG00000000910 EPlOGLG00000000923 EPlOGLG00000000931 EPlOGLG00000000946
EPlOGLG00000000947 EPlOGLG00000000961 EPlOGLG00000000975 EPlOGLG00000000977 EPlOGLG00000000978 EPlOGLG00000000980 EPlOGLG00000000981 EPlOGLG00000000984 EPlOGLG00000000988 EPlOGLG00000000993 EPlOGLG00000000994 EPlOGLG00000000997 EPlOGLG00000001038 EPlOGLG00000001042 EPlOGLG00000001059 EPlOGLG00000001086 EPlOGLG00000001091 EPlOGLG00000001093 EPlOGLG00000001096 EPlOGLG00000001104 EPlOGLG00000001108 EPlOGLG00000001115 EPlOGLG00000001128 EPlOGLG00000001136 EPlOGLG00000001154
EPlOGLG00000001168 EPlOGLG00000001171 EPlOGLG00000001173 EPlOGLG00000001174 EPlOGLG00000001175 EPlOGLG00000001180 EPlOGLG00000001181 EPlOGLG00000001185 EPlOGLG00000001197 EPlOGLG00000001204 EPlOGLG00000001205 EPlOGLG00000001206 EPlOGLG00000001208 EPlOGLG00000001209 EPlOGLG00000001214 EPlOGLG00000001215 EPlOGLG00000001216 EPlOGLG00000001217 EPlOGLG00000001218 EPlOGLG00000001221 EPlOGLG00000001239 EPlOGLG00000001240 EPlOGLG00000001244 EPlOGLG00000001250 EPlOGLG00000001252
EPlOGLG00000001253 EPlOGLG00000001255 EPlOGLG00000001259 EPlOGLG00000001262 EPlOGLG00000001263 EPlOGLG00000001266 EPlOGLG00000001273 EPlOGLG00000001274 EPlOGLG00000001276 EPlOGLG00000001300 EPlOGLG00000001303 EPlOGLG00000001315 EPlOGLG00000001327 EPlOGLG00000001357 EPlOGLG00000001369 EPlOGLG00000001387 EPlOGLG00000001395 EPlOGLG00000001400 EPlOGLG00000001431 EPlOGLG00000001444 EPlOGLG00000001450 EPlOGLG00000001451 EPlOGLG00000001460 EPlOGLG00000001467 EPlOGLG00000001475
EPlOGLG00000001487 EPlOGLG00000001489 EPlOGLG00000001490 EPlOGLG00000001498 EPlOGLG00000001499 EPlOGLG00000001503 EPlOGLG00000001505 EPlOGLG00000001507 EPlOGLG00000001511 EPlOGLG00000001521 EPlOGLG00000001528 EPlOGLG00000001529 EPlOGLG00000001531 EPlOGLG00000001549 EPlOGLG00000001551 EPlOGLG00000001558 EPlOGLG00000001569 EPlOGLG00000001577 EPlOGLG00000001580 EPlOGLG00000001584 EPlOGLG00000001585 EPlOGLG00000001588 EPlOGLG00000001591 EPlOGLG00000001593 EPlOGLG00000001594
EPlOGLG00000001595 EPlOGLG00000001596 EPlOGLG00000001598 EPlOGLG00000001600 EPlOGLG00000001602 EPlOGLG00000001603 EPlOGLG00000001608 EPlOGLG00000001610 EPlOGLG00000001611 EPlOGLG00000001613 EPlOGLG00000001615 EPlOGLG00000001616 EPlOGLG00000001620 EPlOGLG00000001622 EPlOGLG00000001623 EPlOGLG00000001627 EPlOGLG00000001628 EPlOGLG00000001629 EPlOGLG00000001630 EPlOGLG00000001631 EPlOGLG00000001633 EPlOGLG00000001634 EPlOGLG00000001635 EPlOGLG00000001637 EPlOGLG00000001640
EPlOGLG00000001641 EPlOGLG00000001654 EPlOGLG00000001662 EPlOGLG00000001664 EPlOGLG00000001667 EPlOGLG00000001668 EPlOGLG00000001669 EPlOGLG00000001673 EPlOGLG00000001679 EPlOGLG00000001684 EPlOGLG00000001702 EPlOGLG00000001710 EPlOGLG00000001714 EPlOGLG00000001716 EPlOGLG00000001735 EPlOGLG00000001739 EPlOGLG00000001742 EPlOGLG00000001748 EPlOGLG00000001753 EPlOGLG00000001757 EPlOGLG00000001783 EPlOGLG00000001784 EPlOGLG00000001785 EPlOGLG00000001787 EPlOGLG00000001788
EPlOGLG00000001791 EPlOGLG00000001795 EPlOGLG00000001798 EPlOGLG00000001800 EPlOGLG00000001803 EPlOGLG00000001805 EPlOGLG00000001806 EPlOGLG00000001810 EPlOGLG00000001814 EPlOGLG00000001815 EPlOGLG00000001818 EPlOGLG00000001820 EPlOGLG00000001821 EPlOGLG00000001823 EPlOGLG00000001825 EPlOGLG00000001827 EPlOGLG00000001828 EPlOGLG00000001829 EPlOGLG00000001832 EPlOGLG00000001834 EPlOGLG00000001836 EPlOGLG00000001837 EPlOGLG00000001838 EPlOGLG00000001839 EPlOGLG00000001842
EPlOGLG00000001843 EPlOGLG00000001845 EPlOGLG00000001846 EPlOGLG00000001847 EPlOGLG00000001849 EPlOGLG00000001851 EPlOGLG00000001853 EPlOGLG00000001855 EPlOGLG00000001856 EPlOGLG00000001857 EPlOGLG00000001858 EPlOGLG00000001859 EPlOGLG00000001860 EPlOGLG00000001866 EPlOGLG00000001867 EPlOGLG00000001868 EPlOGLG00000001869 EPlOGLG00000001870 EPlOGLG00000001873 EPlOGLG00000001874 EPlOGLG00000001876 EPlOGLG00000001878 EPlOGLG00000001881 EPlOGLG00000001884 EPlOGLG00000001885
EPlOGLG00000001886 EPlOGLG00000001887 EPlOGLG00000001888 EPlOGLG00000001889 EPlOGLG00000001894 EPlOGLG00000001895 EPlOGLG00000001896 EPlOGLG00000001897 EPlOGLG00000001899 EPlOGLG00000001901 EPlOGLG00000001903 EPlOGLG00000001904 EPlOGLG00000001906 EPlOGLG00000001907 EPlOGLG00000001909 EPlOGLG00000001910 EPlOGLG00000001913 EPlOGLG00000001915 EPlOGLG00000001919 EPlOGLG00000001920 EPlOGLG00000001924 EPlOGLG00000001927 EPlOGLG00000001928 EPlOGLG00000001931 EPlOGLG00000001932
EPlOGLG00000001934 EPlOGLG00000001937 EPlOGLG00000001938 EPlOGLG00000001942 EPlOGLG00000001944 EPlOGLG00000001945 EPlOGLG00000001946 EPlOGLG00000001947 EPlOGLG00000001949 EPlOGLG00000001950 EPlOGLG00000001951 EPlOGLG00000001952 EPlOGLG00000001953 EPlOGLG00000001954 EPlOGLG00000001956 EPlOGLG00000001957 EPlOGLG00000001961 EPlOGLG00000001963 EPlOGLG00000001964 EPlOGLG00000001965 EPlOGLG00000001966 EPlOGLG00000001967 EPlOGLG00000001969 EPlOGLG00000001972 EPlOGLG00000001973
EPlOGLG00000001974 EPlOGLG00000001976 EPlOGLG00000001983 EPlOGLG00000001984 EPlOGLG00000001985 EPlOGLG00000001987 EPlOGLG00000001992 EPlOGLG00000001993 EPlOGLG00000001994 EPlOGLG00000001996 EPlOGLG00000002000 EPlOGLG00000002001 EPlOGLG00000002004 EPlOGLG00000002013 EPlOGLG00000002019 EPlOGLG00000002035 EPlOGLG00000002036 EPlOGLG00000002039 EPlOGLG00000002052 EPlOGLG00000002070 EPlOGLG00000002072 EPlOGLG00000002075 EPlOGLG00000002082 EPlOGLG00000002101 EPlOGLG00000002103
EPlOGLG00000002104 EPlOGLG00000002107 EPlOGLG00000002109 EPlOGLG00000002111 EPlOGLG00000002115 EPlOGLG00000002118 EPlOGLG00000002119 EPlOGLG00000002121 EPlOGLG00000002124 EPlOGLG00000002146 EPlOGLG00000002153 EPlOGLG00000002157 EPlOGLG00000002167 EPlOGLG00000002186 EPlOGLG00000002187 EPlOGLG00000002190 EPlOGLG00000002195 EPlOGLG00000002196 EPlOGLG00000002201 EPlOGLG00000002202 EPlOGLG00000002204 EPlOGLG00000002214 EPlOGLG00000002218 EPlOGLG00000002219 EPlOGLG00000002222
EPlOGLG00000002244 EPlOGLG00000002245 EPlOGLG00000002246 EPlOGLG00000002257 EPlOGLG00000002267 EPlOGLG00000002271 EPlOGLG00000002272 EPlOGLG00000002275 EPlOGLG00000002278 EPlOGLG00000002279 EPlOGLG00000002289 EPlOGLG00000002294 EPlOGLG00000002296 EPlOGLG00000002298 EPlOGLG00000002299 EPlOGLG00000002300 EPlOGLG00000002303 EPlOGLG00000002304 EPlOGLG00000002305 EPlOGLG00000002308 EPlOGLG00000002309 EPlOGLG00000002310 EPlOGLG00000002312 EPlOGLG00000002313 EPlOGLG00000002317
EPlOGLG00000002318 EPlOGLG00000002319 EPlOGLG00000002323 EPlOGLG00000002325 EPlOGLG00000002326 EPlOGLG00000002327 EPlOGLG00000002332 EPlOGLG00000002333 EPlOGLG00000002340 EPlOGLG00000002341 EPlOGLG00000002343 EPlOGLG00000002351 EPlOGLG00000002368 EPlOGLG00000002373 EPlOGLG00000002378 EPlOGLG00000002401 EPlOGLG00000002471 EPlOGLG00000002477 EPlOGLG00000002478 EPlOGLG00000002480 EPlOGLG00000002483 EPlOGLG00000002489 EPlOGLG00000002491 EPlOGLG00000002494 EPlOGLG00000002499
EPlOGLG00000002503 EPlOGLG00000002504 EPlOGLG00000002510 EPlOGLG00000002511 EPlOGLG00000002512 EPlOGLG00000002514 EPlOGLG00000002519 EPlOGLG00000002520 EPlOGLG00000002521 EPlOGLG00000002523 EPlOGLG00000002526 EPlOGLG00000002528 EPlOGLG00000002529 EPlOGLG00000002530 EPlOGLG00000002555 EPlOGLG00000002558 EPlOGLG00000002570 EPlOGLG00000002584 EPlOGLG00000002585 EPlOGLG00000002586 EPlOGLG00000002600 EPlOGLG00000002604 EPlOGLG00000002624 EPlOGLG00000002636 EPlOGLG00000002667
EPlOGLG00000002684 EPlOGLG00000002692 EPlOGLG00000002696 EPlOGLG00000002700 EPlOGLG00000002714 EPlOGLG00000002722 EPlOGLG00000002725 EPlOGLG00000002728 EPlOGLG00000002738 EPlOGLG00000002765 EPlOGLG00000002768 EPlOGLG00000002773 EPlOGLG00000002782 EPlOGLG00000002789 EPlOGLG00000002837 EPlOGLG00000002850 EPlOGLG00000002859 EPlOGLG00000002863 EPlOGLG00000002891 EPlOGLG00000002896 EPlOGLG00000002900 EPlOGLG00000002908 EPlOGLG00000002909 EPlOGLG00000002911 EPlOGLG00000002917
EPlOGLG00000002929 EPlOGLG00000002930 EPlOGLG00000002940 EPlOGLG00000002955 EPlOGLG00000002964 EPlOGLG00000002971 EPlOGLG00000002979 EPlOGLG00000003001 EPlOGLG00000003015 EPlOGLG00000003043 EPlOGLG00000003057 EPlOGLG00000003064 EPlOGLG00000003082 EPlOGLG00000003088 EPlOGLG00000003090 EPlOGLG00000003092 EPlOGLG00000003093 EPlOGLG00000003095 EPlOGLG00000003096 EPlOGLG00000003097 EPlOGLG00000003098 EPlOGLG00000003102 EPlOGLG00000003103 EPlOGLG00000003105 EPlOGLG00000003114
EPlOGLG00000003115 EPlOGLG00000003116 EPlOGLG00000003122 EPlOGLG00000003123 EPlOGLG00000003131 EPlOGLG00000003138 EPlOGLG00000003139 EPlOGLG00000003142 EPlOGLG00000003146 EPlOGLG00000003148 EPlOGLG00000003149 EPlOGLG00000003152 EPlOGLG00000003160 EPlOGLG00000003163 EPlOGLG00000003164 EPlOGLG00000003170 EPlOGLG00000003172 EPlOGLG00000003173 EPlOGLG00000003175 EPlOGLG00000003176 EPlOGLG00000003178 EPlOGLG00000003179 EPlOGLG00000003181 EPlOGLG00000003182 EPlOGLG00000003246
EPlOGLG00000003335 EPlOGLG00000003339 EPlOGLG00000003403 EPlOGLG00000003424 EPlOGLG00000003476 EPlOGLG00000003505 EPlOGLG00000003513 EPlOGLG00000003533 EPlOGLG00000003553 EPlOGLG00000003566 EPlOGLG00000003607 EPlOGLG00000003618 EPlOGLG00000003623 EPlOGLG00000003631 EPlOGLG00000003646 EPlOGLG00000003662 EPlOGLG00000003679 EPlOGLG00000003695 EPlOGLG00000003701 EPlOGLG00000003704 EPlOGLG00000003713 EPlOGLG00000003730 EPlOGLG00000003743 EPlOGLG00000003749 EPlOGLG00000003751
EPlOGLG00000003756 EPlOGLG00000003761 EPlOGLG00000003767 EPlOGLG00000003780 EPlOGLG00000003807 EPlOGLG00000003815 EPlOGLG00000003817 EPlOGLG00000003821 EPlOGLG00000003829 EPlOGLG00000003837 EPlOGLG00000003844 EPlOGLG00000003849 EPlOGLG00000003854 EPlOGLG00000003860 EPlOGLG00000003861 EPlOGLG00000003865 EPlOGLG00000003871 EPlOGLG00000003878 EPlOGLG00000003881 EPlOGLG00000003897 EPlOGLG00000003898 EPlOGLG00000003904 EPlOGLG00000003913 EPlOGLG00000003914 EPlOGLG00000003916
EPlOGLG00000003920 EPlOGLG00000003924 EPlOGLG00000003934 EPlOGLG00000003937 EPlOGLG00000003944 EPlOGLG00000003945 EPlOGLG00000003948 EPlOGLG00000003967 EPlOGLG00000003972 EPlOGLG00000003974 EPlOGLG00000003976 EPlOGLG00000003985 EPlOGLG00000003990 EPlOGLG00000003994 EPlOGLG00000003995 EPlOGLG00000003998 EPlOGLG00000004002 EPlOGLG00000004006 EPlOGLG00000004008 EPlOGLG00000004009 EPlOGLG00000004011 EPlOGLG00000004019 EPlOGLG00000004024 EPlOGLG00000004037 EPlOGLG00000004041
EPlOGLG00000004044 EPlOGLG00000004050 EPlOGLG00000004055 EPlOGLG00000004057 EPlOGLG00000004061 EPlOGLG00000004065 EPlOGLG00000004066 EPlOGLG00000004077 EPlOGLG00000004082 EPlOGLG00000004092 EPlOGLG00000004094 EPlOGLG00000004097 EPlOGLG00000004103 EPlOGLG00000004111 EPlOGLG00000004116 EPlOGLG00000004126 EPlOGLG00000004143 EPlOGLG00000004153 EPlOGLG00000004156 EPlOGLG00000004170 EPlOGLG00000004171 EPlOGLG00000004177 EPlOGLG00000004184 EPlOGLG00000004187 EPlOGLG00000004203
EPlOGLG00000004208 EPlOGLG00000004225 EPlOGLG00000004242 EPlOGLG00000004256 EPlOGLG00000004257 EPlOGLG00000004275 EPlOGLG00000004282 EPlOGLG00000004292 EPlOGLG00000004293 EPlOGLG00000004295 EPlOGLG00000004308 EPlOGLG00000004310 EPlOGLG00000004321 EPlOGLG00000004324 EPlOGLG00000004331 EPlOGLG00000004338 EPlOGLG00000004344 EPlOGLG00000004358 EPlOGLG00000004363 EPlOGLG00000004367 EPlOGLG00000004369 EPlOGLG00000004374 EPlOGLG00000004381 EPlOGLG00000004398 EPlOGLG00000004409
EPlOGLG00000004421 EPlOGLG00000004428 EPlOGLG00000004431 EPlOGLG00000004433 EPlOGLG00000004434 EPlOGLG00000004435 EPlOGLG00000004436 EPlOGLG00000004437 EPlOGLG00000004438 EPlOGLG00000004439 EPlOGLG00000004441 EPlOGLG00000004442 EPlOGLG00000004443 EPlOGLG00000004446 EPlOGLG00000004449 EPlOGLG00000004450 EPlOGLG00000004453 EPlOGLG00000004454 EPlOGLG00000004455 EPlOGLG00000004456 EPlOGLG00000004459 EPlOGLG00000004460 EPlOGLG00000004461 EPlOGLG00000004462 EPlOGLG00000004463
EPlOGLG00000004464 EPlOGLG00000004466 EPlOGLG00000004467 EPlOGLG00000004468 EPlOGLG00000004470 EPlOGLG00000004477 EPlOGLG00000004516 EPlOGLG00000004536 EPlOGLG00000004539 EPlOGLG00000004541 EPlOGLG00000004545 EPlOGLG00000004546 EPlOGLG00000004550 EPlOGLG00000004558 EPlOGLG00000004567 EPlOGLG00000004568 EPlOGLG00000004582 EPlOGLG00000004598 EPlOGLG00000004610 EPlOGLG00000004620 EPlOGLG00000004625 EPlOGLG00000004630 EPlOGLG00000004639 EPlOGLG00000004649 EPlOGLG00000004659
EPlOGLG00000004665 EPlOGLG00000004690 EPlOGLG00000004691 EPlOGLG00000004708 EPlOGLG00000004716 EPlOGLG00000004717 EPlOGLG00000004765 EPlOGLG00000004770 EPlOGLG00000004797 EPlOGLG00000004836 EPlOGLG00000004837 EPlOGLG00000004847 EPlOGLG00000004856 EPlOGLG00000004877 EPlOGLG00000004890 EPlOGLG00000004901 EPlOGLG00000004905 EPlOGLG00000004914 EPlOGLG00000004934 EPlOGLG00000004941 EPlOGLG00000004952 EPlOGLG00000004966 EPlOGLG00000004974 EPlOGLG00000004979 EPlOGLG00000004982
EPlOGLG00000004990 EPlOGLG00000004992 EPlOGLG00000005003 EPlOGLG00000005010 EPlOGLG00000005039 EPlOGLG00000005041 EPlOGLG00000005067 EPlOGLG00000005068 EPlOGLG00000005080 EPlOGLG00000005098 EPlOGLG00000005099 EPlOGLG00000005102 EPlOGLG00000005117 EPlOGLG00000005119 EPlOGLG00000005134 EPlOGLG00000005141 EPlOGLG00000005152 EPlOGLG00000005159 EPlOGLG00000005177 EPlOGLG00000005178 EPlOGLG00000005196 EPlOGLG00000005205 EPlOGLG00000005232 EPlOGLG00000005236 EPlOGLG00000005248
EPlOGLG00000005281 EPlOGLG00000005287 EPlOGLG00000005300 EPlOGLG00000005303 EPlOGLG00000005309 EPlOGLG00000005316 EPlOGLG00000005368 EPlOGLG00000005387 EPlOGLG00000005390 EPlOGLG00000005410 EPlOGLG00000005420 EPlOGLG00000005433 EPlOGLG00000005434 EPlOGLG00000005442 EPlOGLG00000005458 EPlOGLG00000005485 EPlOGLG00000005491 EPlOGLG00000005508 EPlOGLG00000005525 EPlOGLG00000005531 EPlOGLG00000005546 EPlOGLG00000005565 EPlOGLG00000005584 EPlOGLG00000005597 EPlOGLG00000005605
EPlOGLG00000005643 EPlOGLG00000005651 EPlOGLG00000005652 EPlOGLG00000005672 EPlOGLG00000005675 EPlOGLG00000005676 EPlOGLG00000005683 EPlOGLG00000005718 EPlOGLG00000005721 EPlOGLG00000005722 EPlOGLG00000005748 EPlOGLG00000005766 EPlOGLG00000005777 EPlOGLG00000005780 EPlOGLG00000005798 EPlOGLG00000005805 EPlOGLG00000005806 EPlOGLG00000005810 EPlOGLG00000005819 EPlOGLG00000005830 EPlOGLG00000005867 EPlOGLG00000005875 EPlOGLG00000005878 EPlOGLG00000005885 EPlOGLG00000005890
EPlOGLG00000005891 EPlOGLG00000005893 EPlOGLG00000005901 EPlOGLG00000005912 EPlOGLG00000005942 EPlOGLG00000005992 EPlOGLG00000006001 EPlOGLG00000006040 EPlOGLG00000006045 EPlOGLG00000006053 EPlOGLG00000006055 EPlOGLG00000006060 EPlOGLG00000006082 EPlOGLG00000006085 EPlOGLG00000006086 EPlOGLG00000006094 EPlOGLG00000006142 EPlOGLG00000006156 EPlOGLG00000006181 EPlOGLG00000006187 EPlOGLG00000006210 EPlOGLG00000006215 EPlOGLG00000006247 EPlOGLG00000006253 EPlOGLG00000006297
EPlOGLG00000006319 EPlOGLG00000006324 EPlOGLG00000006339 EPlOGLG00000006352 EPlOGLG00000006367 EPlOGLG00000006377 EPlOGLG00000006379 EPlOGLG00000006383 EPlOGLG00000006388 EPlOGLG00000006400 EPlOGLG00000006444 EPlOGLG00000006446 EPlOGLG00000006448 EPlOGLG00000006457 EPlOGLG00000006469 EPlOGLG00000006478 EPlOGLG00000006491 EPlOGLG00000006497 EPlOGLG00000006518 EPlOGLG00000006532 EPlOGLG00000006534 EPlOGLG00000006550 EPlOGLG00000006551 EPlOGLG00000006568 EPlOGLG00000006580
EPlOGLG00000006581 EPlOGLG00000006582 EPlOGLG00000006592 EPlOGLG00000006593 EPlOGLG00000006595 EPlOGLG00000006597 EPlOGLG00000006614 EPlOGLG00000006615 EPlOGLG00000006630 EPlOGLG00000006645 EPlOGLG00000006648 EPlOGLG00000006660 EPlOGLG00000006663 EPlOGLG00000006697 EPlOGLG00000006727 EPlOGLG00000006827 EPlOGLG00000006828 EPlOGLG00000006830 EPlOGLG00000006845 EPlOGLG00000006863 EPlOGLG00000006874 EPlOGLG00000006885 EPlOGLG00000006903 EPlOGLG00000006910 EPlOGLG00000006915
EPlOGLG00000006926 EPlOGLG00000006932 EPlOGLG00000006933 EPlOGLG00000006946 EPlOGLG00000006961 EPlOGLG00000006988 EPlOGLG00000007005 EPlOGLG00000007039 EPlOGLG00000007061 EPlOGLG00000007072 EPlOGLG00000007093 EPlOGLG00000007113 EPlOGLG00000007124 EPlOGLG00000007140 EPlOGLG00000007149 EPlOGLG00000007152 EPlOGLG00000007183 EPlOGLG00000007186 EPlOGLG00000007217 EPlOGLG00000007218 EPlOGLG00000007221 EPlOGLG00000007236 EPlOGLG00000007243 EPlOGLG00000007244 EPlOGLG00000007245
EPlOGLG00000007247 EPlOGLG00000007257 EPlOGLG00000007281 EPlOGLG00000007282 EPlOGLG00000007284 EPlOGLG00000007312 EPlOGLG00000007316 EPlOGLG00000007335 EPlOGLG00000007356 EPlOGLG00000007383 EPlOGLG00000007417 EPlOGLG00000007420 EPlOGLG00000007429 EPlOGLG00000007433 EPlOGLG00000007456 EPlOGLG00000007459 EPlOGLG00000007463 EPlOGLG00000007464 EPlOGLG00000007479 EPlOGLG00000007492 EPlOGLG00000007506 EPlOGLG00000007509 EPlOGLG00000007517 EPlOGLG00000007525 EPlOGLG00000007531
EPlOGLG00000007537 EPlOGLG00000007539 EPlOGLG00000007559 EPlOGLG00000007568 EPlOGLG00000007577 EPlOGLG00000007602 EPlOGLG00000007603 EPlOGLG00000007605 EPlOGLG00000007614 EPlOGLG00000007616 EPlOGLG00000007621 EPlOGLG00000007651 EPlOGLG00000007669 EPlOGLG00000007679 EPlOGLG00000007680 EPlOGLG00000007687 EPlOGLG00000007694 EPlOGLG00000007711 EPlOGLG00000007712 EPlOGLG00000007732 EPlOGLG00000007736 EPlOGLG00000007753 EPlOGLG00000007770 EPlOGLG00000007789 EPlOGLG00000007813
EPlOGLG00000007820 EPlOGLG00000007821 EPlOGLG00000007835 EPlOGLG00000007841 EPlOGLG00000007845 EPlOGLG00000007846 EPlOGLG00000007853 EPlOGLG00000007860 EPlOGLG00000007878 EPlOGLG00000007880 EPlOGLG00000007886 EPlOGLG00000007892 EPlOGLG00000007899 EPlOGLG00000007902 EPlOGLG00000007908 EPlOGLG00000007911 EPlOGLG00000007919 EPlOGLG00000007933 EPlOGLG00000007936 EPlOGLG00000007941 EPlOGLG00000007946 EPlOGLG00000007962 EPlOGLG00000007980 EPlOGLG00000007996 EPlOGLG00000008010
EPlOGLG00000008030 EPlOGLG00000008032 EPlOGLG00000008036 EPlOGLG00000008041 EPlOGLG00000008063 EPlOGLG00000008074 EPlOGLG00000008084 EPlOGLG00000008085 EPlOGLG00000008087 EPlOGLG00000008094 EPlOGLG00000008096 EPlOGLG00000008099 EPlOGLG00000008100 EPlOGLG00000008105 EPlOGLG00000008109 EPlOGLG00000008116 EPlOGLG00000008125 EPlOGLG00000008147 EPlOGLG00000008150 EPlOGLG00000008165 EPlOGLG00000008174 EPlOGLG00000008176 EPlOGLG00000008198 EPlOGLG00000008232 EPlOGLG00000008247
EPlOGLG00000008253 EPlOGLG00000008272 EPlOGLG00000008293 EPlOGLG00000008317 EPlOGLG00000008320 EPlOGLG00000008329 EPlOGLG00000008338 EPlOGLG00000008344 EPlOGLG00000008369 EPlOGLG00000008392 EPlOGLG00000008393 EPlOGLG00000008394 EPlOGLG00000008410 EPlOGLG00000008416 EPlOGLG00000008421 EPlOGLG00000008457 EPlOGLG00000008469 EPlOGLG00000008471 EPlOGLG00000008473 EPlOGLG00000008479 EPlOGLG00000008480 EPlOGLG00000008484 EPlOGLG00000008487 EPlOGLG00000008506 EPlOGLG00000008516
EPlOGLG00000008519 EPlOGLG00000008526 EPlOGLG00000008533 EPlOGLG00000008535 EPlOGLG00000008539 EPlOGLG00000008540 EPlOGLG00000008548 EPlOGLG00000008592 EPlOGLG00000008598 EPlOGLG00000008605 EPlOGLG00000008608 EPlOGLG00000008617 EPlOGLG00000008628 EPlOGLG00000008637 EPlOGLG00000008643 EPlOGLG00000008646 EPlOGLG00000008656 EPlOGLG00000008705 EPlOGLG00000008719 EPlOGLG00000008720 EPlOGLG00000008727 EPlOGLG00000008741 EPlOGLG00000008755 EPlOGLG00000008794 EPlOGLG00000008811
EPlOGLG00000008822 EPlOGLG00000008842 EPlOGLG00000008845 EPlOGLG00000008858 EPlOGLG00000008870 EPlOGLG00000008881 EPlOGLG00000008901 EPlOGLG00000008903 EPlOGLG00000008920 EPlOGLG00000008925 EPlOGLG00000008940 EPlOGLG00000008945 EPlOGLG00000008957 EPlOGLG00000008960 EPlOGLG00000008982 EPlOGLG00000008990 EPlOGLG00000008991 EPlOGLG00000009004 EPlOGLG00000009007 EPlOGLG00000009026 EPlOGLG00000009032 EPlOGLG00000009036 EPlOGLG00000009040 EPlOGLG00000009046 EPlOGLG00000009059
EPlOGLG00000009070 EPlOGLG00000009092 EPlOGLG00000009093 EPlOGLG00000009103 EPlOGLG00000009119 EPlOGLG00000009125 EPlOGLG00000009151 EPlOGLG00000009153 EPlOGLG00000009165 EPlOGLG00000009168 EPlOGLG00000009174 EPlOGLG00000009176 EPlOGLG00000009184 EPlOGLG00000009217 EPlOGLG00000009218 EPlOGLG00000009235 EPlOGLG00000009242 EPlOGLG00000009255 EPlOGLG00000009268 EPlOGLG00000009282 EPlOGLG00000009283 EPlOGLG00000009293 EPlOGLG00000009335 EPlOGLG00000009339 EPlOGLG00000009352
EPlOGLG00000009355 EPlOGLG00000009356 EPlOGLG00000009362 EPlOGLG00000009364 EPlOGLG00000009389 EPlOGLG00000009392 EPlOGLG00000009431 EPlOGLG00000009435 EPlOGLG00000009442 EPlOGLG00000009449 EPlOGLG00000009461 EPlOGLG00000009464 EPlOGLG00000009477 EPlOGLG00000009479 EPlOGLG00000009486 EPlOGLG00000009490 EPlOGLG00000009493 EPlOGLG00000009496 EPlOGLG00000009499 EPlOGLG00000009500 EPlOGLG00000009504 EPlOGLG00000009510 EPlOGLG00000009553 EPlOGLG00000009571 EPlOGLG00000009584
EPlOGLG00000009585 EPlOGLG00000009602 EPlOGLG00000009609 EPlOGLG00000009618 EPlOGLG00000009647 EPlOGLG00000009654 EPlOGLG00000009655 EPlOGLG00000009674 EPlOGLG00000009688 EPlOGLG00000009714 EPlOGLG00000009717 EPlOGLG00000009724 EPlOGLG00000009758 EPlOGLG00000009768 EPlOGLG00000009776 EPlOGLG00000009785 EPlOGLG00000009808 EPlOGLG00000009824 EPlOGLG00000009841 EPlOGLG00000009843 EPlOGLG00000009890 EPlOGLG00000009901 EPlOGLG00000009933 EPlOGLG00000009937 EPlOGLG00000009939
EPlOGLG00000009941 EPlOGLG00000009942 EPlOGLG00000009957 EPlOGLG00000010017 EPlOGLG00000010038 EPlOGLG00000010045 EPlOGLG00000010051 EPlOGLG00000010077 EPlOGLG00000010078 EPlOGLG00000010087 EPlOGLG00000010093 EPlOGLG00000010096 EPlOGLG00000010106 EPlOGLG00000010111 EPlOGLG00000010122 EPlOGLG00000010131 EPlOGLG00000010140 EPlOGLG00000010141 EPlOGLG00000010146 EPlOGLG00000010147 EPlOGLG00000010150 EPlOGLG00000010159 EPlOGLG00000010172 EPlOGLG00000010200 EPlOGLG00000010209
EPlOGLG00000010214 EPlOGLG00000010223 EPlOGLG00000010258 EPlOGLG00000010261 EPlOGLG00000010263 EPlOGLG00000010266 EPlOGLG00000010268 EPlOGLG00000010273 EPlOGLG00000010276 EPlOGLG00000010279 EPlOGLG00000010286 EPlOGLG00000010287 EPlOGLG00000010296 EPlOGLG00000010327 EPlOGLG00000010336 EPlOGLG00000010349 EPlOGLG00000010367 EPlOGLG00000010373 EPlOGLG00000010384 EPlOGLG00000010387 EPlOGLG00000010403 EPlOGLG00000010410 EPlOGLG00000010426 EPlOGLG00000010427 EPlOGLG00000010430
EPlOGLG00000010433 EPlOGLG00000010436 EPlOGLG00000010450 EPlOGLG00000010465 EPlOGLG00000010483 EPlOGLG00000010489 EPlOGLG00000010491 EPlOGLG00000010492 EPlOGLG00000010496 EPlOGLG00000010498 EPlOGLG00000010502 EPlOGLG00000010509 EPlOGLG00000010616 EPlOGLG00000010638 EPlOGLG00000010643 EPlOGLG00000010653 EPlOGLG00000010662 EPlOGLG00000010665 EPlOGLG00000010671 EPlOGLG00000010684 EPlOGLG00000010696 EPlOGLG00000010700 EPlOGLG00000010712 EPlOGLG00000010724 EPlOGLG00000010729
EPlOGLG00000010733 EPlOGLG00000010735 EPlOGLG00000010752 EPlOGLG00000010760 EPlOGLG00000010762 EPlOGLG00000010772 EPlOGLG00000010773 EPlOGLG00000010774 EPlOGLG00000010792 EPlOGLG00000010824 EPlOGLG00000010828 EPlOGLG00000010861 EPlOGLG00000010867 EPlOGLG00000010912 EPlOGLG00000010915 EPlOGLG00000010916 EPlOGLG00000010920 EPlOGLG00000010929 EPlOGLG00000010943 EPlOGLG00000010962 EPlOGLG00000010967 EPlOGLG00000010979 EPlOGLG00000010980 EPlOGLG00000010999 EPlOGLG00000011012
EPlOGLG00000011028 EPlOGLG00000011065 EPlOGLG00000011073 EPlOGLG00000011087 EPlOGLG00000011100 EPlOGLG00000011104 EPlOGLG00000011118 EPlOGLG00000011124 EPlOGLG00000011133 EPlOGLG00000011134 EPlOGLG00000011135 EPlOGLG00000011171 EPlOGLG00000011186 EPlOGLG00000011187 EPlOGLG00000011208 EPlOGLG00000011213 EPlOGLG00000011224 EPlOGLG00000011227 EPlOGLG00000011235 EPlOGLG00000011243 EPlOGLG00000011247 EPlOGLG00000011251 EPlOGLG00000011254 EPlOGLG00000011272 EPlOGLG00000011273
EPlOGLG00000011276 EPlOGLG00000011279 EPlOGLG00000011283 EPlOGLG00000011307 EPlOGLG00000011309 EPlOGLG00000011325 EPlOGLG00000011326 EPlOGLG00000011331 EPlOGLG00000011332 EPlOGLG00000011348 EPlOGLG00000011363 EPlOGLG00000011372 EPlOGLG00000011397 EPlOGLG00000011398 EPlOGLG00000011414 EPlOGLG00000011417 EPlOGLG00000011420 EPlOGLG00000011434 EPlOGLG00000011441 EPlOGLG00000011452 EPlOGLG00000011460 EPlOGLG00000011462 EPlOGLG00000011475 EPlOGLG00000011480 EPlOGLG00000011484
EPlOGLG00000011492 EPlOGLG00000011502 EPlOGLG00000011508 EPlOGLG00000011513 EPlOGLG00000011523 EPlOGLG00000011533 EPlOGLG00000011582 EPlOGLG00000011590 EPlOGLG00000011606 EPlOGLG00000011619 EPlOGLG00000011623 EPlOGLG00000011639 EPlOGLG00000011643 EPlOGLG00000011651 EPlOGLG00000011662 EPlOGLG00000011667 EPlOGLG00000011673 EPlOGLG00000011701 EPlOGLG00000011708 EPlOGLG00000011729 EPlOGLG00000011733 EPlOGLG00000011762 EPlOGLG00000011769 EPlOGLG00000011772 EPlOGLG00000011794
EPlOGLG00000011812 EPlOGLG00000011833 EPlOGLG00000011855 EPlOGLG00000011875 EPlOGLG00000011878 EPlOGLG00000011883 EPlOGLG00000011885 EPlOGLG00000011893 EPlOGLG00000011895 EPlOGLG00000011923 EPlOGLG00000011937 EPlOGLG00000011941 EPlOGLG00000011944 EPlOGLG00000011969 EPlOGLG00000011970 EPlOGLG00000011973 EPlOGLG00000011974 EPlOGLG00000012002 EPlOGLG00000012022 EPlOGLG00000012025 EPlOGLG00000012026 EPlOGLG00000012028 EPlOGLG00000012031 EPlOGLG00000012032 EPlOGLG00000012040
EPlOGLG00000012062 EPlOGLG00000012071 EPlOGLG00000012084 EPlOGLG00000012089 EPlOGLG00000012092 EPlOGLG00000012105 EPlOGLG00000012148 EPlOGLG00000012152 EPlOGLG00000012153 EPlOGLG00000012167 EPlOGLG00000012179 EPlOGLG00000012192 EPlOGLG00000012194 EPlOGLG00000012207 EPlOGLG00000012215 EPlOGLG00000012257 EPlOGLG00000012260 EPlOGLG00000012284 EPlOGLG00000012290 EPlOGLG00000012315 EPlOGLG00000012318 EPlOGLG00000012323 EPlOGLG00000012340 EPlOGLG00000012353 EPlOGLG00000012381
